Pathway: Sulfur metabolism - Bos taurus (cow)
KEGG pathway bta00920
Organism: Bos taurus (cow) (Eukaryotes > Animals > Mammals > Artiodactyla)
Derived from the reference map by orthology, which does not show that the pathway is active here.
Class: Metabolism > Energy metabolism

Sulfur is an essential element for life and the metabolism of organic sulfur compounds plays an important role in the global sulfur cycle. Sulfur occurs in various oxidation states ranging from +6 in sulfate to -2 in sulfide (H2S). Sulfate reduction can occur in both an energy consuming assimilatory pathway and an energy producing dissimilatory pathway. The assimilatory pathway, which is found in a wide range of organisms, produces reduced sulfur compounds for the biosynthesis of S-containing amino acids and does not lead to direct excretion of sulfide. In the dissimilatory pathway, which is restricted to obligatory anaerobic bacterial and archaeal lineages, sulfate (or sulfur) is the terminal electron acceptor of the respiratory chain producing large quantities of inorganic sulfide. Both pathways start from the activation of sulfate by reaction with ATP to form adenylyl sulfate (APS). In the assimilatory pathway APS is converted to 3'-phosphoadenylyl sulfate (PAPS) and then reduced to sulfite, and sulfite is further reduced to sulfide by the assimilatory sulfite reductase. In the dissimilatory pathway APS is directly reduced to sulfite, and sulfite is further reduced to sulfide by the dissimilatory sulfite reductase. The capacity for oxidation of sulfur is quite widespread among bacteria and archaea, comprising phototrophs and chemolithoautotrophs. The SOX (sulfur-oxidation) system is a well-known sulfur oxidation pathway and is found in both photosynthetic and non-photosynthetic sulfur-oxidizing bacteria. Green sulfur bacteria and purple sulfur bacteria carry out anoxygenic photosynthesis with reduced sulfur compounds such as sulfide and elemental sulfur, as well as thiosulfate (in some species with the SOX system), as the electron donor for photoautotrophic growth. In some chemolithoautotrophic sulfur oxidizers (such as Thiobacillus denitrificans), it has been suggested that dissimilatory sulfur reduction enzymes operate in the reverse direction, forming a sulfur oxidation pathway from sulfite to APS and then to sulfate.

## Reactions
  Sulfate <=> Adenylyl sulfate. ATP + Sulfate <=> Diphosphate + Adenylyl sulfate (R00529, EC 2.7.7.4). Catalysed by 3'-phosphoadenosine 5'-phosphosulfate synthase: PAPSS1 (504439), PAPSS2 (536409).
  Adenylyl sulfate => 3'-Phosphoadenylyl sulfate. ATP + Adenylyl sulfate <=> ADP + 3'-Phosphoadenylyl sulfate (R00509, EC 2.7.1.25). Catalysed by 3'-phosphoadenosine 5'-phosphosulfate synthase: PAPSS1, PAPSS2.
  3'-Phosphoadenylyl sulfate => Adenylyl sulfate. 3'-Phosphoadenylyl sulfate + H2O <=> Adenylyl sulfate + Orthophosphate (R00508, EC 3.1.3.7). Catalysed by 3'(2'), 5'-bisphosphate nucleotidase: BPNT1 (521254); Golgi-resident PAP phosphatase: BPNT2 (532797).
  Sulfite => Sulfate. Sulfite + Oxygen + H2O <=> Sulfate + Hydrogen peroxide (R00533, EC 1.8.3.1). Catalysed by sulfite oxidase: SUOX (509837).
  Hydrogen sulfide => S-Sulfanylglutathione. Hydrogen sulfide + Glutathione + Quinone <=> S-Sulfanylglutathione + Hydroquinone (R11929, EC 1.8.5.8). Catalysed by eukaryotic sulfide quinone oxidoreductase: SQOR (507858).
  S-Sulfanylglutathione => Sulfite. S-Sulfanylglutathione + Oxygen + H2O <=> Glutathione + Sulfite (R08678, EC 1.13.11.18). Catalysed by sulfur dioxygenase: ETHE1 (509150).
  Methanethiol => Hydrogen sulfide. Methanethiol + Oxygen + H2O <=> Hydrogen sulfide + Formaldehyde + Hydrogen peroxide (R01851, EC 1.8.3.4). Catalysed by methanethiol oxidase: SELENBP1 (510154).
  Thiosulfate => Sulfite. Thiosulfate + Cyanide ion <=> Sulfite + Thiocyanate (R01931, EC 2.8.1.1). Catalysed by thiosulfate/3-mercaptopyruvate sulfurtransferase: TST (280946), MPST (507313).

## Compounds on the reference map, across all species
Acetate; Succinate; 3'-Phosphoadenylyl sulfate; Adenosine 3',5'-bisphosphate; Sulfate; L-Serine; L-Methionine; Acetaldehyde; Sulfur; Sulfite; L-Cysteine; L-Homocysteine; Propanoate; Adenylyl sulfate; Taurine; L-Homoserine; Hydrogen sulfide; Thiosulfate; Methanethiol; Acrylic acid; Dimethyl sulfide; Propenoyl-CoA; O-Acetyl-L-serine; 3-Hydroxypropanoate; O-Succinyl-L-homoserine; 4-Methylthio-2-oxobutanoic acid; Trithionate; Tetrathionate; S-Methyl-L-methionine; 2-(Methylthio)ethanesulfonate; S,S-Dimethyl-beta-propiothetin; 3-(Methylthio)propanoate; Dimethyl sulfone; Dimethyl sulfoxide; Methanesulfonic acid; Alkanesulfonate; S-Sulfanylglutathione; Polysulfide; 3-(Methylthio)propanoyl-CoA; 3-(Methylthio)acryloyl-CoA; (2R)-2-Hydroxy-4-(methylsulfanyl)butanoate; (2R)-4-(Dimethylsulfaniumyl)-2-hydroxybutanoate; Protein-trisulfide; 3-Aminopropyl(dimethyl)sulfanium; 3-Dimethylsulfoniopropionaldehyde

## Related pathways
  Glycine, serine and threonine metabolism; Cysteine and methionine metabolism; Propanoate metabolism

## References
  Grein F et al. Unifying concepts in anaerobic respiration: Insights from dissimilatory sulfur metabolism. Biochim Biophys Acta 1827:145-60 (2013) doi:10.1016/j.bbabio.2012.09.001
  Fauque GD and Barton LL. Hemoproteins in dissimilatory sulfate- and sulfur-reducing prokaryotes. Adv Microb Physiol 60:1-90 (2012) doi:10.1016/B978-0-12-398264-3.00001-2
  Sakurai H et al. Inorganic sulfur oxidizing system in green sulfur bacteria. Photosynth Res 104:163-76 (2010) doi:10.1007/s11120-010-9531-2
  Falkenby LG et al. Quantitative proteomics of Chlorobaculum tepidum: insights into the sulfur metabolism of a phototrophic green sulfur bacterium. FEMS Microbiol Lett 323:142-50 (2011) doi:10.1111/j.1574-6968.2011.02370.x
  Gregersen LH et al. Mechanisms and evolution of oxidative sulfur metabolism in green sulfur bacteria. Front Microbiol 2:116 (2011) doi:10.3389/fmicb.2011.00116
  Beller HR et al. The genome sequence of the obligately chemolithoautotrophic, facultatively anaerobic bacterium Thiobacillus denitrificans. J Bacteriol 188:1473-88 (2006) doi:10.1128/JB.188.4.1473-1488.2006
  Pott AS and Dahl C. Sirohaem sulfite reductase and other proteins encoded by genes at the dsr locus of Chromatium vinosum are involved in the oxidation of intracellular sulfur. Microbiology 144 ( Pt 7):1881-94 (1998) PMID:9695921
  Frigaard NU and Dahl C. Sulfur metabolism in phototrophic sulfur bacteria. Adv Microb Physiol 54:103-200 (2009) doi:10.1016/S0065-2911(08)00002-7
